EMBL GEMs Acinetobacter harbinensis HITLi 7: Purine and Pyrimidine Biosynthesis
Organism: Acinetobacter harbinensis HITLi 7
23 reactions and 21 genes.
The model file names no subsystems; reactions are grouped by the subsystem or pathway that their identifiers have in BiGG, VMH, KEGG or MetaCyc, so a group may be only a fragment of its pathway.

1. Adenylosuccinate synthase, EC 6.3.4.4
   L-Aspartate + GTP + IMP => N6-(1,2-Dicarboxyethyl)-AMP + GDP + 2 H+ + Phosphate  (cytosol)
   Genes: WP_039622846.1

2. Adenylsuccinate lyase, EC 4.3.2.2
   N6-(1,2-Dicarboxyethyl)-AMP <=> AMP + Fumarate  (cytosol)
   Genes: WP_039622975.1

3. Adenylosuccinate lyase, EC 4.3.2.2
   (S)-2-[5-Amino-1-(5-phospho-D-ribosyl)imidazole-4-carboxamido]succinate <=> 5-Amino-1-(5-Phospho-D-ribosyl)imidazole-4-carboxamide + Fumarate  (cytosol)
   Genes: WP_039622975.1

4. Phosphoribosylaminoimidazolecarboxamide formyltransferase, EC 2.1.2.3
   10-Formyltetrahydrofolate + 5-Amino-1-(5-Phospho-D-ribosyl)imidazole-4-carboxamide <=> 5-Formamido-1-(5-phospho-D-ribosyl)imidazole-4-carboxamide + 5,6,7,8-Tetrahydrofolate  (cytosol)
   Genes: WP_039621936.1

5. IMP cyclohydrolase, EC 3.5.4.10
   H2O + IMP <=> 5-Formamido-1-(5-phospho-D-ribosyl)imidazole-4-carboxamide  (cytosol)
   Genes: WP_039621936.1

6. Phosphoribosylglycinamide formyltransferase, EC 2.1.2.2
   10-Formyltetrahydrofolate + N1-(5-Phospho-D-ribosyl)glycinamide <=> N2-Formyl-N1-(5-phospho-D-ribosyl)glycinamide + H+ + 5,6,7,8-Tetrahydrofolate  (cytosol)
   Genes: WP_039623114.1

7. Phosphoribosylformylglycinamidine synthase, EC 6.3.5.3
   ATP + N2-Formyl-N1-(5-phospho-D-ribosyl)glycinamide + L-Glutamine + H2O => ADP + 2-(Formamido)-N1-(5-phospho-D-ribosyl)acetamidine + L-Glutamate + H+ + Phosphate  (cytosol)
   Genes: WP_039623075.1

8. Phosphoribosylaminoimidazole synthase, EC 6.3.3.1
   ATP + 2-(Formamido)-N1-(5-phospho-D-ribosyl)acetamidine => ADP + 5-amino-1-(5-phospho-D-ribosyl)imidazole + 2 H+ + Phosphate  (cytosol)
   Genes: WP_039623112.1

9. Aspartate carbamoyltransferase, EC 2.1.3.2
   L-Aspartate + Carbamoyl phosphate => N-Carbamoyl-L-aspartate + H+ + Phosphate  (cytosol)
   Genes: WP_039622831.1

10. Dihydroorotase, EC 3.5.2.3
   (S)-Dihydroorotate + H2O <=> N-Carbamoyl-L-aspartate + H+  (cytosol)
   Genes: WP_039622829.1 or WP_039623845.1

11. CTP synthase (glutamine), EC 6.3.4.2
   ATP + L-Glutamine + H2O + UTP => ADP + CTP + L-Glutamate + 2 H+ + Phosphate  (cytosol)
   Genes: WP_039622114.1

12. Dihydoorotic acid dehydrogenase (quinone8)
   (S)-Dihydroorotate + Ubiquinone-8 => Orotate + Ubiquinol-8  (cytosol)
   Genes: WP_039622794.1

13. Orotate phosphoribosyltransferase, EC 2.4.2.10
   Orotidine 5'-phosphate + Diphosphate <=> Orotate + 5-Phospho-alpha-D-ribose 1-diphosphate  (cytosol)
   Genes: WP_039620245.1

14. Glutamine phosphoribosyldiphosphate amidotransferase, EC 2.4.2.14
   L-Glutamine + H2O + 5-Phospho-alpha-D-ribose 1-diphosphate => L-Glutamate + Diphosphate + 5-Phospho-beta-D-ribosylamine  (cytosol)
   Genes: WP_039622792.1

15. Phosphoribosylglycinamide synthase, EC 6.3.4.13
   ATP + Glycine + 5-Phospho-beta-D-ribosylamine <=> ADP + N1-(5-Phospho-D-ribosyl)glycinamide + H+ + Phosphate  (cytosol)
   Genes: WP_039621934.1

16. GAR transformylase-T, EC 2.1.2.-
   ATP + Formate + N1-(5-Phospho-D-ribosyl)glycinamide => ADP + N2-Formyl-N1-(5-phospho-D-ribosyl)glycinamide + H+ + Phosphate  (cytosol)
   Genes: WP_039621825.1

17. Dihydroorotic acid (menaquinone-8)
   (S)-Dihydroorotate + Menaquinone 8 => Menaquinol 8 + Orotate  (cytosol)
   Genes: WP_039622794.1

18. Dihydoorotic acid dehydrogenase  irreversible, EC 1.3.99.11
   (S)-Dihydroorotate + O2 => Hydrogen peroxide + Orotate  (cytosol)
   Genes: WP_039622794.1

19. IMP dehydrogenase, EC 1.1.1.205
   H2O + IMP + NAD+ => H+ + NADH + Xanthosine 5'-phosphate  (cytosol)
   Genes: WP_039620218.1 or WP_039622153.1

20. GMP synthase, EC 6.3.5.2
   ATP + Ammonium + Xanthosine 5'-phosphate => AMP + GMP + 2 H+ + Diphosphate  (cytosol)
   Genes: WP_039621881.1

21. GMP synthase, EC 6.3.5.2
   ATP + L-Glutamine + H2O + Xanthosine 5'-phosphate => AMP + L-Glutamate + GMP + 2 H+ + Diphosphate  (cytosol)
   Genes: WP_039620583.1 or WP_039621881.1

22. Orotidine-5'-phosphate decarboxylase, EC 4.1.1.23
   H+ + Orotidine 5'-phosphate => CO2 + UMP  (cytosol)
   Genes: WP_039622653.1

23. Phosphoribosylaminoimidazolesuccinocarboxamide synthase, EC 6.3.2.6
   5-amino-1-(5-phospho-D-ribosyl)imidazole-4-carboxylate + L-Aspartate + ATP => (S)-2-[5-Amino-1-(5-phospho-D-ribosyl)imidazole-4-carboxamido]succinate + ADP + H+ + Phosphate  (cytosol)
   Genes: WP_039620310.1

Genes: WP_039622975.1, WP_039622846.1, WP_039621936.1, WP_039622831.1, WP_039622114.1, WP_039622794.1, WP_039622829.1, WP_039623845.1, WP_039623114.1, WP_039621825.1, WP_039622792.1, WP_039621881.1, WP_039620583.1, WP_039620218.1, WP_039622153.1, WP_039622653.1, WP_039620245.1, WP_039621934.1, WP_039623112.1, WP_039620310.1, WP_039623075.1